Adenosylcobalamin biosynthesis in Faecalibacter rhinopitheci

Class: Cofactor biosynthesis. Proteins placed by automatic annotation (unreviewed entries).

Sub-pathway: adenosylcobalamin from cob(II)yrinate a,c-diamide
Step 2 of 7: corrinoid adenosyltransferase (EC 2.5.1.17). Genes: IM532_07830 (A0A8J7KAC6)
  2 cob(II)alamin + reduced [electron-transfer flavoprotein] + 2 ATP = 2 adenosylcob(III)alamin + 2 triphosphate + oxidized [electron-transfer flavoprotein] + 3 H(+) [RHEA:28671]
  2 cob(II)yrinate a,c diamide + reduced [electron-transfer flavoprotein] + 2 ATP = 2 adenosylcob(III)yrinate a,c-diamide + 2 triphosphate + oxidized [electron-transfer flavoprotein] + 3 H(+) [RHEA:11528]
Step 7 of 7: adenosylcobinamide-GDP ribazoletransferase (EC 2.7.8.26). Genes: cobS (IM532_02675, A0A8J7KHI6)
  alpha-ribazole 5'-phosphate + adenosylcob(III)inamide-GDP = adenosylcob(III)alamin 5'-phosphate + GMP + H(+) [RHEA:23560]
  alpha-ribazole + adenosylcob(III)inamide-GDP = adenosylcob(III)alamin + GMP + H(+) [RHEA:16049]
